DTMP biosynthesis via salvage pathway in Alishewanella agri BL06

Class: Pyrimidine metabolism. Proteins placed by automatic annotation (unreviewed entries).

Sub-pathway: dTMP from thymine
Step 1 of 2: thymidine phosphorylase (EC 2.4.2.4); pyrimidine-nucleoside phosphorylase (EC 2.4.2.2). Genes: deoA (AGRI_11547, I9P083)
  thymidine + phosphate = 2-deoxy-alpha-D-ribose 1-phosphate + thymine [RHEA:16037]
